phaeogem Aureococcus anophagefferens: molybdopterin biosynthesis
Organism: Aureococcus anophagefferens
6 reactions and 12 genes.

1. GTP 8,9-lyase (cyclic pyranopterin monophosphate-forming)
   S-adenosyl-L-methionine + GTP + a reduced two electron carrier => (8S)-3',8-cyclo-7,8-dihydroguanosine 5'-triphosphate + L-methionine + 5'-deoxyadenosine + an oxidized electron carrier + H+  (cytosol)
   Genes: (EGB07568) or (EGB06384)

2. RXN-17809
   (8S)-3',8-cyclo-7,8-dihydroguanosine 5'-triphosphate => cyclic pyranopterin phosphate + diphosphate  (cytosol)
   Genes: (EGB06384) or (EGB07568)

3. MPT synthase
   cyclic pyranopterin phosphate + 2 a thiocarboxylated + H2O => molybdopterin + 2 a small subunit of molybdopterin synthase + 4 H+  (cytosol)
   Genes: EGB05268

4. ATP:molybdopterin-synthase adenylyltransferase
   a small subunit of molybdopterin synthase + ATP + H+ => a carboxy-adenylated + diphosphate  (cytosol)
   Genes: (EGB04187 and EGB04216) or (EGB04832)

5. Cnx5 (gene name)
   a carboxy-adenylated + a [molybdopterin synthase sulfurtransferase]-S-sulfanyl-L-cysteine + a reduced two electron carrier => a thiocarboxylated + a [molybdopterin synthase sulfurtransferase]-L-cysteine + AMP + an oxidized electron carrier + H+  (cytosol)
   Genes: (EGB04187 and EGB04216) or (EGB04832)

6. IscS
   L-cysteine + a [molybdopterin synthase sulfurtransferase]-L-cysteine => L-alanine + a [molybdopterin synthase sulfurtransferase]-S-sulfanyl-L-cysteine  (cytosol)
   Genes: (EGB11966) or (EGB13199) or (EGB09750) or (EGB11806) or (EGB07542) or (EGB03195)

Genes: EGB04187, EGB04216, EGB04832, EGB06384, EGB07568, EGB11966, EGB13199, EGB09750, EGB11806, EGB07542, EGB03195, EGB05268